Pathway: Phosphonate and phosphinate metabolism - Snodgrassella alvi
KEGG pathway salv00440
Organism: Snodgrassella alvi (Prokaryotes > Bacteria > Betaproteobacteria > Snodgrassella)
Derived from the reference map by orthology, which does not show that the pathway is active here.
Only part of this genome's gene assignments is listed here.
Class: Metabolism > Metabolism of other amino acids

[Reactions]
  alpha-D-Ribose 1,2-cyclic phosphate 5-phosphate => D-Ribose 1,5-bisphosphate. alpha-D-Ribose 1,2-cyclic phosphate 5-phosphate + H2O <=> D-Ribose 1,5-bisphosphate (R10205, EC 3.1.4.55). Catalysed by phosphoribosyl 1,2-cyclic phosphate phosphodiesterase: SALWKB2_0456.
